Adenosylcobalamin biosynthesis in Methanofollis liminatans DSM 4140

Class: Cofactor biosynthesis. Proteins placed by automatic annotation (unreviewed entries).

Sub-pathway: cob(II)yrinate a,c-diamide from sirohydrochlorin (anaerobic route)
Step 6 of 10: cobalt-precorrin-5B (C(1))-methyltransferase (EC 2.1.1.195). Genes: cbiD (Metli_1510, J0S0S9)
  Co-precorrin-5B + S-adenosyl-L-methionine = Co-precorrin-6A + S-adenosyl-L-homocysteine [RHEA:26285]
Step 10 of 10: cobyrinate a,c-diamide synthase (glutamine-hydrolyzing) (EC 6.3.5.11); Ni-sirohydrochlorin a,c-diamide synthase (EC 6.3.5.12). Genes: cbiA (Metli_1507, J1AR54), cbiA (Metli_1695, J1L4F4)
  cob(II)yrinate + 2 L-glutamine + 2 ATP + 2 H2O = cob(II)yrinate a,c diamide + 2 L-glutamate + 2 ADP + 2 phosphate + 2 H(+) [RHEA:26289]
  Ni-sirohydrochlorin + 2 L-glutamine + 2 ATP + 2 H2O = Ni-sirohydrochlorin a,c-diamide + 2 L-glutamate + 2 ADP + 2 phosphate + 2 H(+) [RHEA:52896]

Sub-pathway: adenosylcobalamin from cob(II)yrinate a,c-diamide
Step 7 of 7: adenosylcobinamide-GDP ribazoletransferase (EC 2.7.8.26). Genes: cobS (Metli_1524, J1L420)
  alpha-ribazole 5'-phosphate + adenosylcob(III)inamide-GDP = adenosylcob(III)alamin 5'-phosphate + GMP + H(+) [RHEA:23560]
  alpha-ribazole + adenosylcob(III)inamide-GDP = adenosylcob(III)alamin + GMP + H(+) [RHEA:16049]

Not placed at a step:
Other members. Genes: cobQ (Metli_1785, J0SAL9), cbiN (Metli_1950, J0SB21), Metli_1512 (J1AR59), cbiM (Metli_1949, J1AS82), cobD (Metli_0129, J1KZE7), Metli_1511 (J1L316), Metli_1509 (J1L409), Metli_1514 (J1L412)
